Iron-sulfur cluster biosynthesis in Pseudidiomarina planktonica

Class: Cofactor biosynthesis. Proteins placed by automatic annotation (unreviewed entries).

Member: cysteine desulfurase (EC 2.8.1.7). Genes: iscS (SAMN06297229_0556, A0A1Y6EKE7)
  (sulfur carrier)-H + L-cysteine = (sulfur carrier)-SH + L-alanine [RHEA:43892]
